Wnt signaling pathway - Felis catus (domestic cat)
KEGG pathway fca04310
Organism: Felis catus (domestic cat) (Eukaryotes > Animals > Mammals > Carnivora)
Derived from the reference map by orthology, which does not show that the pathway is active here.
Class: Environmental Information Processing > Signal transduction

Wnt proteins are secreted morphogens that are required for basic developmental processes, such as cell-fate specification, progenitor-cell proliferation and the control of asymmetric cell division, in many different species and organs. There are at least three different Wnt pathways: the canonical pathway, the planar cell polarity (PCP) pathway and the Wnt/Ca2+ pathway. In the canonical Wnt pathway, the major effect of Wnt ligand binding to its receptor is the stabilization of cytoplasmic beta-catenin through inhibition of the bea-catenin degradation complex. Beta-catenin is then free to enter the nucleus and activate Wnt-regulated genes through its interaction with TCF (T-cell factor) family transcription factors and concomitant recruitment of coactivators. Planar cell polarity (PCP) signaling leads to the activation of the small GTPases RHOA (RAS homologue gene-family member A) and RAC1, which activate the stress kinase JNK (Jun N-terminal kinase) and ROCK (RHO-associated coiled-coil-containing protein kinase 1) and leads to remodelling of the cytoskeleton and changes in cell adhesion and motility. WNT-Ca2+ signalling is mediated through G proteins and phospholipases and leads to transient increases in cytoplasmic free calcium that subsequently activate the kinase PKC (protein kinase C) and CAMKII (calcium calmodulin mediated kinase II) and the phosphatase calcineurin.

Interactions and regulation (reference wiring, genes placed by orthology)
  RSPO1 group (RSPO1, RSPO2, RSPO3, RSPO4) is linked to LGR4/LGR5/LGR6 (relation type not given).
  RSPO1 group inhibits RNF43 and ZNRF3.
  ZNRF3 inhibits FZD2 group (FZD2, FZD3, FZD4, FZD5, FZD8, FZD6, FZD1, FZD7, FZD10, FZD9).
  FZD2 group acts indirectly on DVL1/DVL2/DVL3.
  DVL1/DVL2/DVL3 inhibits GSK3B.
  DVL1/DVL2/DVL3 binds CSNK2A1/CSNK2A2/CSNK2B.
  GSK3B binds FRAT1/FRAT2.
  GSK3B inhibits CTNNB1 by phosphorylation.
  FRAT1/FRAT2 binds DVL1/DVL2/DVL3.
  CTNNB1 activates TCF7 group (TCF7, TCF7L1, TCF7L2, LEF1).
  TCF7 group induces expression of MYC, JUN, FOSL1, CCND1/CCND2/CCND3, PPARD and MMP7.
  RNF43 inhibits FZD2 group.
  PORCN activates WNT2B group (WNT2B, WNT2, WNT3A, WNT3, WNT4, WNT5A, WNT5B, WNT6, WNT7A, WNT7B, WNT8A, WNT8B, WNT9B, WNT9A, WNT10A, WNT10B, WNT11, WNT16, WNT1).
  WNT2B group activates FZD2 group and LRP6/LRP5.
  LRP6/LRP5 binds FZD2 group.
  CER1 inhibits WNT2B group.
  NOTUM inhibits WNT2B group.
  SERPINF1 inhibits LRP6/LRP5.
  SFRP1 group (SFRP1, SFRP2, FRZB, SFRP4, SFRP5) inhibits WNT2B group and FZD2 group.
  CXXC4 inhibits DVL1/DVL2/DVL3.
  PRKACA/PRKACB binds PSEN1.
  PRKACA/PRKACB inhibits GSK3B.
  PRKACA/PRKACB phosphorylates CTNNB1.
  PSEN1 activates CTNNB1.
  CSNK1A1 binds AXIN1/AXIN2 and CTNNB1.
  AXIN1/AXIN2 binds CSNK1E, DVL1/DVL2/DVL3, GSK3B, APC/APC2 and CTNNB1.
  APC/APC2 binds CTNNB1 and DVL1/DVL2/DVL3.
  LZTS2 inhibits CTNNB1.
  MAP3K7 phosphorylates NLK.
  NLK inhibits TCF7 group by phosphorylation.
  CHD8 inhibits CTNNB1.
  RUVBL1 binds TCF7 group and CTNNB1.
  SMAD4 activates TCF7 group.
  EP300/CREBBP binds TCF7 group.
  WIF1 inhibits WNT2B group.
  DKK2/DKK1/DKK4 inhibits LRP6/LRP5.
  SOST inhibits LRP6/LRP5.
  BAMBI activates LRP6/LRP5 and FZD2 group by binding.
  BAMBI activates DVL1/DVL2/DVL3.
  APCDD1L/APCDD1 inhibits WNT2B group and LRP6/LRP5.
  NKD2/NKD1 activates DVL1/DVL2/DVL3.
  NKD2/NKD1 inhibits DVL1/DVL2/DVL3.
  DVL1/DVL2/DVL3 acts indirectly on RAC1/RAC2/RAC3.
  DVL1/DVL2/DVL3 binds VANGL1/VANGL2 and PRICKLE3 group (PRICKLE3, PRICKLE2, PRICKLE4, PRICKLE1).
  PRICKLE3 group binds VANGL1/VANGL2.
  RAC1/RAC2/RAC3 activates MAPK9/MAPK8/MAPK10.
  SENP2 inhibits DVL1/DVL2/DVL3.
  TP53 acts indirectly on SIAH1/105261399 [SIAH1].
  SIAH1/105261399 [SIAH1] binds CACYBP and CTNNB1.
  CACYBP binds SKP1/101084045 [SKP1].
  SKP1/101084045 [SKP1] binds TBL1X/TBL1XR1.
  TBL1X/TBL1XR1 binds APC/APC2.
  TBL1X/TBL1XR1 ubiquitinates CTNNB1.
  APC/APC2 binds SKP1/101084045 [SKP1].
  FBXW11/BTRC ubiquitinates CTNNB1.
  FBXW11/BTRC binds SKP1/101084045 [SKP1].
  SKP1/101084045 [SKP1] binds CUL1.
  CUL1 binds RBX1.
  CTNNBIP1 inhibits CTNNB1.
  MCC inhibits CCAR2.
  CCAR2 inhibits SIRT1.
  SIRT1 inhibits CTNNB1.
  SOX17 inhibits TCF7 group.
  CTBP1/CTBP2 inhibits TCF7 group.
  TLE2 group (TLE2, TLE6, TLE3, TLE4, TLE1, TLE7) inhibits TCF7 group.
  CTNND2 inhibits TCF7 group.
  RHOA acts indirectly on MAPK9/MAPK8/MAPK10.
  RHOA dissociates from DAAM2/DAAM1.
  RHOA activates ROCK2.
  DAAM2/DAAM1 binds DVL1/DVL2/DVL3.
  WNT11 activates FZD2 group.
  FZD2 group binds GPC4, ROR1/ROR2 and RYK.
  INVS binds DVL1/DVL2/DVL3.
  WNT5A/WNT5B activates FZD2 group.
  FZD2 group acts indirectly on PLCB4 group (PLCB4, PLCB2, PLCB1, PLCB3).
  PLCB4 group is linked to CAMK2A group (CAMK2A, CAMK2G, CAMK2D, CAMK2B), PPP3CB group (PPP3CB, PPP3CC, PPP3CA, PPP3R1, PPP3R2) and PRKCA/PRKCB/PRKCG via Calcium cation.
  PPP3CB group dephosphorylates NFATC1 group (NFATC1, NFATC2, NFATC3, NFATC4).

Genes
  CCND1 (100037407): G1/S-specific cyclin-D1 [K04503]
  MYC (100379628): myc proto-oncogene protein [K04377]
  PRICKLE3 (101080433): prickle planar cell polarity protein 3 isoform X2 [K04511]
  CER1 (101080489): cerberus [K01645]
  RAC3 (101080496): ras-related C3 botulinum toxin substrate 3 isoform X1 [K07861]
  NFATC2 (101080520): nuclear factor of activated T-cells, cytoplasmic 2 isoform X1 [K17332]
  WNT3A (101080607): protein Wnt-3a [K00312]
  WNT5A (101080694): protein Wnt-5a isoform X1 [K00444]
  LGR5 (101080720): leucine-rich repeat-containing G-protein coupled receptor 5 isoform X1 [K04308]
  NLK (101080751): serine/threonine-protein kinase NLK [K04468; EC 2.7.11.24]
  WNT9B (101080844): LOW QUALITY PROTEIN: protein Wnt-9b [K01064]
  WNT2B (101080904): protein Wnt-2b [K00182]
  CBY1 (101081147): protein chibby homolog 1 isoform X2 [K23402]
  FZD10 (101081169): frizzled-10 [K02842]
  NKD2 (101081447): protein naked cuticle homolog 2 [K03213]
  GSK3B (101081660): glycogen synthase kinase-3 beta isoform X2 [K03083; EC 2.7.11.26]
  PRKCG (101082196): protein kinase C gamma type [K19663; EC 2.7.11.13]
  LRP6 (101082246): low-density lipoprotein receptor-related protein 6 [K03068]
  VANGL1 (101082425): LOW QUALITY PROTEIN: vang-like protein 1 [K04510]
  FZD1 (101082735): frizzled-1 [K02432]
  TLE2 (101083243): transducin-like enhancer protein 2 isoform X1 [K04497]
  SENP2 (101083362): sentrin-specific protease 2 isoform X1 [K03345; EC 3.4.22.68]
  SFRP1 (101083585): secreted frizzled-related protein 1 isoform X1 [K02166]
  WNT7A (101083664): protein Wnt-7a [K00572]
  SOST (101083725): sclerostin [K16834]
  NFATC3 (101083728): nuclear factor of activated T-cells, cytoplasmic 3 isoform X1 [K17333]
  FRZB (101083786): secreted frizzled-related protein 3 [K25481]
  LGR4 (101083964): leucine-rich repeat-containing G-protein coupled receptor 4 [K04309]
  RHOA (101084011): transforming protein RhoA [K04513]
  101084045: S-phase kinase-associated protein 1-like [K03094]
  CSNK2A1 (101084186): casein kinase II subunit alpha [K03097; EC 2.7.11.1]
  CAMK2A (101084342): calcium/calmodulin-dependent protein kinase type II subunit alpha isoform X1 [K04515; EC 2.7.11.17]
  LRP5 (101084481): low-density lipoprotein receptor-related protein 5 [K03068]
  MAPK9 (101084765): mitogen-activated protein kinase 9 isoform X1 [K04440; EC 2.7.11.24]
  TBL1X (101084773): F-box-like/WD repeat-containing protein TBL1X [K04508]
  DVL1 (101084782): segment polarity protein dishevelled homolog DVL-1 isoform X1 [K02353]
  INVS (101085078): inversin isoform X1 [K19626]
  FZD2 (101085253): frizzled-2 [K02235]
  CSNK1A1 (101085602): casein kinase I isoform X4 [K08957; EC 2.7.11.1]
  RSPO3 (101085635): R-spondin-3 isoform X2 [K23098]
  WNT5B (101085809): protein Wnt-5b [K00444]
  DAAM2 (101086145): disheveled-associated activator of morphogenesis 2 isoform X2 [K04512]
  CCDC88C (101086153): protein Daple isoform X2 [K25811]
  TLE6 (101086290): transducin-like enhancer protein 6 isoform X3 [K04497]
  ZNRF3 (101086348): E3 ubiquitin-protein ligase ZNRF3 isoform X1 [K16273; EC 2.3.2.27]
  PRKCA (101086433): protein kinase C alpha type isoform X1 [K02677; EC 2.7.11.13]
  GPC4 (101086636): glypican-4 [K08110]
  PRICKLE2 (101086637): prickle-like protein 2 isoform X2 [K04511]
  RYK (101086838): tyrosine-protein kinase RYK isoform X1 [K05128; EC 2.7.10.1]
  PPP3CB (101086926): serine/threonine-protein phosphatase 2B catalytic subunit beta isoform isoform X1 [K04348; EC 3.1.3.16]
  CUL1 (101087051): cullin-1 isoform X1 [K03347]
  CCAR2 (101087224): cell cycle and apoptosis regulator protein 2 isoform X1 [K25816]
  PSEN1 (101087239): presenilin-1 isoform X1 [K04505; EC 3.4.23.-]
  FZD7 (101087255): frizzled-7 [K02432]
  RSPO2 (101087380): R-spondin-2 [K23097]
  SIRT1 (101087610): NAD-dependent protein deacetylase sirtuin-1 [K11411; EC 2.3.1.286]
  CSNK2B (101087664): casein kinase II subunit beta [K03115]
  FRAT1 (101087686): proto-oncogene FRAT1 [K03069]
  ROR2 (101087689): tyrosine-protein kinase transmembrane receptor ROR2 isoform X2 [K05123; EC 2.7.10.1]
  FZD9 (101087697): frizzled-9 [K02842]
  RBX1 (101087758): E3 ubiquitin-protein ligase RBX1 [K03868; EC 2.3.2.32]
  LEF1 (101088077): lymphoid enhancer-binding factor 1 isoform X2 [K04492]
  EP300 (101088344): histone acetyltransferase p300 [K04498; EC 2.3.1.48]
  WNT3 (101088533): proto-oncogene Wnt-3 [K00312]
  SFRP5 (101088696): secreted frizzled-related protein 5 [K02222]
  AXIN1 (101088804): axin-1 isoform X1 [K02157]
  WIF1 (101088855): wnt inhibitory factor 1 [K01691]
  PRKCB (101088970): protein kinase C beta type isoform X3 [K19662; EC 2.7.11.13]
  RUVBL1 (101089177): ruvB-like 1 isoform X1 [K04499; EC 5.6.2.4]
  WNT8A (101089489): protein Wnt-8a [K00714]
  TCF7L1 (101089850): transcription factor 7-like 1 isoform X1 [K04490]
  PLCB4 (101090005): 1-phosphatidylinositol 4,5-bisphosphate phosphodiesterase beta-4 isoform X1 [K05858; EC 3.1.4.11]
  DKK2 (101090100): dickkopf-related protein 2 [K02165]
  WNT16 (101090252): protein Wnt-16 [K01558]
  SIAH1 (101090311): E3 ubiquitin-protein ligase SIAH1 isoform X1 [K04506; EC 2.3.2.27]
  PPP3R1 (101090344): calcineurin subunit B type 1 isoform X2 [K06268]
  PRKACA (101090494): cAMP-dependent protein kinase catalytic subunit alpha isoform X3 [K04345; EC 2.7.11.11]
  NOTUM (101090914): palmitoleoyl-protein carboxylesterase NOTUM [K19882; EC 3.1.1.98]
  PLCB2 (101090942): 1-phosphatidylinositol 4,5-bisphosphate phosphodiesterase beta-2 isoform X1 [K05858; EC 3.1.4.11]
  CCND2 (101090950): G1/S-specific cyclin-D2 [K10151]
  RSPO1 (101091033): R-spondin-1 [K19471]
  MAPK8 (101091310): mitogen-activated protein kinase 8 isoform X1 [K04440; EC 2.7.11.24]
  RSPO4 (101091527): R-spondin-4 [K23099]
  PRICKLE4 (101091622): prickle-like protein 4 isoform X1 [K04511]
  APCDD1L (101091929): protein APCDD1-like [K25812]
  CTNND2 (101092165): catenin delta-2 isoform X1 [K23491]
  PLCB1 (101092262): 1-phosphatidylinositol 4,5-bisphosphate phosphodiesterase beta-1 isoform X1 [K05858; EC 3.1.4.11]
  WNT10A (101092455): protein Wnt-10a [K01357]
  PLCB3 (101092961): 1-phosphatidylinositol 4,5-bisphosphate phosphodiesterase beta-3 isoform X1 [K05858; EC 3.1.4.11]
  AXIN2 (101093061): axin-2 isoform X1 [K04385]
  CSNK2A2 (101093065): casein kinase II subunit alpha' isoform X1 [K03097; EC 2.7.11.1]
  PPP3CC (101093097): serine/threonine-protein phosphatase 2B catalytic subunit gamma isoform isoform X2 [K04348; EC 3.1.3.16]
  SMAD4 (101093650): mothers against decapentaplegic homolog 4 isoform X1 [K04501]
  PORCN (101093667): protein-serine O-palmitoleoyltransferase porcupine isoform X2 [K00181; EC 2.3.1.250]
  FZD4 (101093710): frizzled-4 isoform X1 [K02354]
  SFRP2 (101093851): LOW QUALITY PROTEIN: secreted frizzled-related protein 2 [K02176]
  WNT10B (101093948): protein Wnt-10b [K01357]
  CCN4 (101093993): WNT1-inducible-signaling pathway protein 1 [K22471]
  FBXW11 (101094156): F-box/WD repeat-containing protein 11 isoform X4 [K03362]
  WNT1 (101094190): proto-oncogene Wnt-1 [K03209]
  LZTS2 (101094378): leucine zipper putative tumor suppressor 2 isoform X1 [K26471]
  DVL2 (101094385): segment polarity protein dishevelled homolog DVL-2 isoform X1 [K02353]
  CREBBP (101094471): CREB-binding protein isoform X1 [K04498; EC 2.3.1.48]
  ROCK2 (101094501): rho-associated protein kinase 2 isoform X1 [K17388; EC 2.7.11.39]
  CTNNBIP1 (101094518): beta-catenin-interacting protein 1 [K04493]
  VANGL2 (101094645): LOW QUALITY PROTEIN: vang-like protein 2 [K04510]
  WNT4 (101095185): protein Wnt-4 isoform X1 [K00408]
  FZD3 (101095250): frizzled-3 isoform X1 [K02329]
  TLE3 (101095342): transducin-like enhancer protein 3 isoform X1 [K04497]
  PRKACB (101095353): cAMP-dependent protein kinase catalytic subunit beta isoform X1 [K04345; EC 2.7.11.11]
  CTBP1 (101095494): C-terminal-binding protein 1 isoform X3 [K04496; EC 1.1.1.428]
  WNT7B (101095592): protein Wnt-7b isoform X1 [K00572]
  TCF7L2 (101095618): transcription factor 7-like 2 isoform X1 [K04491]
  DVL3 (101095675): segment polarity protein dishevelled homolog DVL-3 isoform X2 [K02353]
  MAP3K7 (101095899): mitogen-activated protein kinase kinase kinase 7 isoform X1 [K04427; EC 2.7.11.25]
  APC (101096138): adenomatous polyposis coli protein isoform X5 [K02085]
  WNT8B (101096357): protein Wnt-8b [K00714]
  NKD1 (101096624): protein naked cuticle homolog 1 isoform X1 [K03213]
  RAC2 (101096744): ras-related C3 botulinum toxin substrate 2 isoform X1 [K07860]
  RNF43 (101097109): E3 ubiquitin-protein ligase RNF43 [K15694; EC 2.3.2.27]
  PPP3CA (101097144): serine/threonine-protein phosphatase 2B catalytic subunit alpha isoform isoform X1 [K04348; EC 3.1.3.16]
  DKK1 (101097173): dickkopf-related protein 1 [K02165]
  APC2 (101097211): adenomatous polyposis coli protein 2 isoform X1 [K02085]
  JUN (101097261): transcription factor AP-1 [K04448]
  CTNNB1 (101097342): catenin beta-1 isoform X1 [K02105]
  CHD8 (101097402): chromodomain-helicase-DNA-binding protein 8 isoform X1 [K04494; EC 5.6.2.-]
  FZD5 (101097508): frizzled-5 [K02375]
  BTRC (101097596): F-box/WD repeat-containing protein 1A isoform X1 [K03362]
  CACYBP (101097613): calcyclin-binding protein [K04507]
  PPP3R2 (101097765): calcineurin subunit B type 2 [K06268]
  MCC (101097788): colorectal mutant cancer protein isoform X3 [K26734]
  CAMK2G (101098090): calcium/calmodulin-dependent protein kinase type II subunit gamma isoform X16 [K04515; EC 2.7.11.17]
  TLE4 (101098173): transducin-like enhancer protein 4 isoform X1 [K04497]
  CAMK2D (101098221): calcium/calmodulin-dependent protein kinase type II subunit delta isoform X5 [K04515; EC 2.7.11.17]
  NFATC4 (101098235): nuclear factor of activated T-cells, cytoplasmic 4 [K17334]
  PPARD (101098383): peroxisome proliferator-activated receptor delta isoform X1 [K04504]
  TBL1XR1 (101098398): F-box-like/WD repeat-containing protein TBL1XR1 isoform X1 [K04508]
  TLE1 (101098410): transducin-like enhancer protein 1 isoform X1 [K04497]
  DAAM1 (101098546): disheveled-associated activator of morphogenesis 1 isoform X1 [K04512]
  CAMK2B (101098615): calcium/calmodulin-dependent protein kinase type II subunit beta isoform X1 [K04515; EC 2.7.11.17]
  TCF7 (101098768): transcription factor 7 isoform X1 [K02620]
  PRICKLE1 (101098966): prickle-like protein 1 [K04511]
  SKP1 (101099017): S-phase kinase-associated protein 1 [K03094]
  CTBP2 (101099152): C-terminal-binding protein 2 isoform X1 [K04496; EC 1.1.1.428]
  WNT6 (101099392): protein Wnt-6 [K00445]
  DKK4 (101099547): dickkopf-related protein 4 [K02165]
  SERPINF1 (101099915): pigment epithelium-derived factor [K19614]
  WNT11 (101100080): protein Wnt-11 [K01384]
  APCDD1 (101100092): protein APCDD1 [K25812]
  SFRP4 (101100795): secreted frizzled-related protein 4 isoform X1 [K02185]
  ROR1 (101100987): inactive tyrosine-protein kinase transmembrane receptor ROR1 [K05122; EC 2.7.10.1]
  FZD8 (101101229): frizzled-8 [K02375]
  NFATC1 (101101259): nuclear factor of activated T-cells, cytoplasmic 1 isoform X3 [K04446]
  RAC1 (101101277): ras-related C3 botulinum toxin substrate 1 isoform X1 [K04392]
  CCND3 (101101311): G1/S-specific cyclin-D3 isoform X1 [K10152]
  CSNK1E (101101321): casein kinase I isoform X1 [K08960; EC 2.7.11.1]
  FOSL1 (101101337): fos-related antigen 1 isoform X2 [K04502]
  LGR6 (101101358): leucine-rich repeat-containing G-protein coupled receptor 6 isoform X1 [K08399]
  SMAD3 (101101387): mothers against decapentaplegic homolog 3 [K23605]
  FZD6 (101101443): frizzled-6 [K02376]
  MAPK10 (101101463): mitogen-activated protein kinase 10 isoform X1 [K04440; EC 2.7.11.24]
  CXXC4 (105260512): CXXC-type zinc finger protein 4 [K03344]
  FRAT2 (105261037): GSK-3-binding protein FRAT2 [K03096]
  TLE7 (105261272): transducin-like enhancer protein 2 isoform X1 [K04497]
  105261399: E3 ubiquitin-protein ligase SIAH1-like [K04506; EC 2.3.2.27]
  SOX17 (111558548): transcription factor SOX-17 [K04495]
  WNT9A (111560436): protein Wnt-9a isoform X1 [K01064]
  BAMBI (111561294): BMP and activin membrane-bound inhibitor homolog [K10162]
  WNT2 (493672): protein Wnt-2 precursor [K00182]
  TP53 (493847): cellular tumor antigen p53 [K04451]
  MMP7 (727698): matrilysin [K01397; EC 3.4.24.23]

Compounds on the reference map, across all species
Calcium cation

Related pathways
  MAPK signaling pathway; Cell cycle; p53 signaling pathway; Ubiquitin mediated proteolysis; TGF-beta signaling pathway; Focal adhesion; Adherens junction; Alzheimer disease

References
  Hatsell S et al. Beta-catenin and Tcfs in mammary development and cancer. J Mammary Gland Biol Neoplasia 8:145-58 (2003) doi:10.1023/A:1025944723047
  Yang Y. Wnts and wing: Wnt signaling in vertebrate limb development and musculoskeletal morphogenesis. Birth Defects Res Part C Embryo Today 69:305-17 (2003) doi:10.1002/bdrc.10026
  Kalderon D. Similarities between the Hedgehog and Wnt signaling pathways. Trends Cell Biol 12:523-31 (2002) doi:10.1016/S0962-8924(02)02388-7
  Nusse R. Wnts and Hedgehogs: lipid-modified proteins and similarities in signaling mechanisms at the cell surface. Development 130:5297-305 (2003) doi:10.1242/dev.00821
  Jope RS and Johnson GV. The glamour and gloom of glycogen synthase kinase-3. Trends Biochem Sci 29:95-102 (2004) doi:10.1016/j.tibs.2003.12.004
  Veeman MT et al. A second canon. Functions and mechanisms of beta-catenin-independent Wnt signaling. Dev Cell 5:367-77 (2003) doi:10.1016/S1534-5807(03)00266-1
  Sun TQ et al. PAR-1 is a Dishevelled-associated kinase and a positive regulator of Wnt signalling. Nat Cell Biol 3:628-36 (2001) doi:10.1038/35083016
  Saito-Diaz K et al. The way Wnt works: Components and mechanism. Growth Factors 31:1-31 (2013) doi:10.3109/08977194.2012.752737
  Carethers JM. Intersection of transforming growth factor-beta and Wnt signaling pathways in colorectal cancer and metastasis. Gastroenterology 137:33-6 (2009) doi:10.1053/j.gastro.2009.05.011
  Lin Z et al. The pseudoreceptor BMP and activin membrane-bound inhibitor positively modulates Wnt/beta-catenin signaling. J Biol Chem 283:33053-8 (2008) doi:10.1074/jbc.M804039200
  Niehrs C. The complex world of WNT receptor signalling. Nat Rev Mol Cell Biol 13:767-79 (2012) doi:10.1038/nrm3470
  Abou Ziki MD and Mani A. Wnt signaling, a novel pathway regulating blood pressure? State of the art review. Atherosclerosis 262:171-178 (2017) doi:10.1016/j.atherosclerosis.2017.05.001
  He Y et al. delta-Catenin interacts with LEF-1 and negatively regulates its transcriptional activity. Cell Biol Int 39:954-61 (2015) doi:10.1002/cbin.10465
  Esaki N et al. The Daple-CK1epsilon complex regulates Dvl2 phosphorylation and canonical Wnt signaling. Biochem Biophys Res Commun 532:406-413 (2020) doi:10.1016/j.bbrc.2020.08.066
  Yiew NKH et al. A novel role for the Wnt inhibitor APCDD1 in adipocyte differentiation: Implications for diet-induced obesity. J Biol Chem 292:6312-6324 (2017) doi:10.1074/jbc.M116.758078
